# Specc1
Organism: Mus musculus (translated from human by orthology)
Evidence: text mining, prediction, high-throughput screens or automatic expansion of pathway diagrams; not curated as such by hand
Identifier: A0A0J9YTU3

Text-mined or predicted regulation:
- E2f4 (Transcription factor E2F4) regulates transcription of Specc1 [HTRIdb, PAZAR, DoRothEA confidence D; PMID 17531812]
- Transcription factors without a cited paper, each regulates transcription of Specc1: Atf7, Bhlhe22, Bmal1, Cebpb, Fli1, Gata1, Gm28047, Hmgn3, Klf13, Nrf1, Pcgf2, Pknox1, Pou2f1, Six5, Znf143 [ReMap, DoRothEA confidence D]; Cebpa, Ctcf, Egr1, Ets1, Foxa1, Gata2, Gata3, Hnf4a, Runx1, Stat1, Tal1, Tfap2c [PAZAR, DoRothEA confidence D]; E2f1 [PAZAR, ReMap, DoRothEA confidence B]; Esr1 [HOCOMOCO, PAZAR, DoRothEA confidence C]